Cofactor and Prosthetic Group Biosynthesis in Desulfatitalea tepidiphila S28bF
Subsystem of EMBL GEMs Desulfatitalea tepidiphila S28bF, a genome-scale metabolic model of Desulfatitalea tepidiphila S28bF. It holds 113 reactions and 93 genes.
The model file names no subsystems; reactions are grouped by the subsystem or pathway that their identifiers have in BiGG, VMH, KEGG or MetaCyc, so a group may be only a fragment of its pathway.

1. 4-amino-4-deoxychorismate synthase (ADCS), EC 2.6.1.85
   Chorismate + L-Glutamine → 4-amino-4-deoxychorismate + L-Glutamate  (cytosol)
   Genes: (WP_054029693.1 and WP_054033402.1) or (WP_054033402.1 and WP_076750831.1)

2. 4-aminobenzoate synthase (ADCL), EC 4.1.3.38
   4-amino-4-deoxychorismate → 4-Aminobenzoate + H+ + Pyruvate  (cytosol)
   Genes: WP_054030292.1

3. Dihydropteroate synthase (DHPS2), EC 2.5.1.15
   4-Aminobenzoate + 6-hydroxymethyl-dihydropterin pyrophosphate → Dihydropteroate + Diphosphate  (cytosol)
   Genes: WP_054029755.1

4. Dihydrofolate synthase (DHFS), EC 6.3.2.17
   ATP + Dihydropteroate + L-Glutamate → ADP + 7,8-Dihydrofolate + H+ + Phosphate  (cytosol)
   Genes: WP_054029755.1 or WP_054032455.1

5. Dihydrofolate reductase (DHFR), EC 1.5.1.3
   7,8-Dihydrofolate + H+ + Nicotinamide adenine dinucleotide phosphate - reduced ⇌ Nicotinamide adenine dinucleotide phosphate + 5,6,7,8-Tetrahydrofolate  (cytosol)
   Genes: WP_054031187.1 or WP_054033933.1

6. 1-deoxy-D-xylulose 5-phosphate synthase (DXPS), EC 2.2.1.7
   Glyceraldehyde 3-phosphate + H+ + Pyruvate → CO2 + 1-deoxy-D-xylulose 5-phosphate  (cytosol)
   Genes: WP_054031387.1

7. 1-deoxy-D-xylulose reductoisomerase (DXPRIi), EC 1.1.1.267
   1-deoxy-D-xylulose 5-phosphate + H+ + Nicotinamide adenine dinucleotide phosphate - reduced → 2-C-methyl-D-erythritol 4-phosphate + Nicotinamide adenine dinucleotide phosphate  (cytosol)
   Genes: WP_054031566.1

8. 2-C-methyl-D-erythritol 4-phosphate cytidylyltransferase (MEPCT), EC 2.7.7.60
   2-C-methyl-D-erythritol 4-phosphate + CTP + H+ → 4-(cytidine 5'-diphospho)-2-C-methyl-D-erythritol + Diphosphate  (cytosol)
   Genes: WP_054031519.1

9. 4-(cytidine 5'-diphospho)-2-C-methyl-D-erythritol kinase (CDPMEK), EC 2.7.1.148
   4-(cytidine 5'-diphospho)-2-C-methyl-D-erythritol + ATP → 2-phospho-4-(cytidine 5'-diphospho)-2-C-methyl-D-erythritol + ADP + H+  (cytosol)
   Genes: WP_054029762.1

10. 2-C-methyl-D-erythritol 2,4-cyclodiphosphate synthase (MECDPS), EC 4.6.1.12
   2-phospho-4-(cytidine 5'-diphospho)-2-C-methyl-D-erythritol → 2-C-methyl-D-erythritol 2,4-cyclodiphosphate + CMP  (cytosol)
   Genes: WP_054031438.1

11. 2C-methyl-D-erythritol 2,4 cyclodiphosphate dehydratase (MECDPDH2)
   2-C-methyl-D-erythritol 2,4-cyclodiphosphate + Nicotinamide adenine dinucleotide - reduced → 1-hydroxy-2-methyl-2-(E)-butenyl 4-diphosphate + H2O + Nicotinamide adenine dinucleotide  (cytosol)
   Genes: WP_054029237.1

12. 1-hydroxy-2-methyl-2-(E)-butenyl 4-diphosphate reductase (dmpp) (DMPPS), EC 1.17.1.2
   H+ + 1-hydroxy-2-methyl-2-(E)-butenyl 4-diphosphate + Nicotinamide adenine dinucleotide - reduced → Dimethylallyl diphosphate + H2O + Nicotinamide adenine dinucleotide  (cytosol)
   Genes: WP_054031784.1 or WP_054031974.1

13. Dimethylallyltranstransferase (DMATT), EC 2.5.1.1
   Dimethylallyl diphosphate + Isopentenyl diphosphate → Geranyl diphosphate + Diphosphate  (cytosol)
   Genes: WP_054029387.1 or WP_054031388.1

14. Geranyltranstransferase (GRTT), EC 2.5.1.10
   Geranyl diphosphate + Isopentenyl diphosphate → Farnesyl diphosphate + Diphosphate  (cytosol)
   Genes: WP_054029387.1 or WP_054031388.1

15. Octaprenyl pyrophosphate synthase (OCTDPS), EC 2.5.1.90
   Farnesyl diphosphate + 5 Isopentenyl diphosphate → All-trans-Octaprenyl diphosphate + 5 Diphosphate  (cytosol)
   Genes: WP_054029387.1

16. 1,4-dihydroxy-2-naphthoate octaprenyltransferase (DHNAOT4), EC 2.5.1.74
   1,4-Dihydroxy-2-naphthoate + H+ + All-trans-Octaprenyl diphosphate → 2-Demethylmenaquinol 8 + CO2 + Diphosphate  (cytosol)
   Genes: WP_054031964.1 and WP_054031966.1

17. S-adenosylmethione:2-demthylmenaquinole methyltransferase (menaquinone 8) (AMMQLT8), EC 2.1.1.163
   2-Demethylmenaquinol 8 + S-Adenosyl-L-methionine → S-Adenosyl-L-homocysteine + H+ + Menaquinol 8  (cytosol)
   Genes: WP_054033340.1 or WP_054034208.1 or WP_083453594.1

18. Hydroxybenzoate octaprenyltransferase (HBZOPT), EC 2.5.1.39
   4-Hydroxybenzoate + All-trans-Octaprenyl diphosphate → 3-Octaprenyl-4-hydroxybenzoate + Diphosphate  (cytosol)

19. Octaprenyl-hydroxybenzoate decarboxylase (OPHBDC), EC 4.1.1.98
   3-Octaprenyl-4-hydroxybenzoate + H+ → 2-Octaprenylphenol + CO2  (cytosol)
   Genes: WP_054031964.1 or WP_083453529.1 or (WP_054031964.1 and WP_083453529.1)

20. 2-Octaprenylphenol hydroxylase (OPHHX)
   2-Octaprenylphenol + 0.5 O2 → 2-Octaprenyl-6-hydroxyphenol  (cytosol)
   Genes: WP_054033998.1

21. Undecaprenyl diphosphate synthase (UDCPDPS), EC 2.5.1, 2.5.1.31, 2.5.1.
   Farnesyl diphosphate + 8 Isopentenyl diphosphate → 8 Diphosphate + Undecaprenyl diphosphate  (cytosol)
   Genes: WP_054031568.1

22. 1-hydroxy-2-methyl-2-(E)-butenyl 4-diphosphate reductase (ipdp) (IPDPS), EC 1.17.1.2
   H+ + 1-hydroxy-2-methyl-2-(E)-butenyl 4-diphosphate + Nicotinamide adenine dinucleotide - reduced → H2O + Isopentenyl diphosphate + Nicotinamide adenine dinucleotide  (cytosol)
   Genes: WP_054031784.1 or WP_054031974.1

23. Pyridoxine 5'-phosphate synthase (PDX5PS)
   1-deoxy-D-xylulose 5-phosphate + Nicotinamide adenine dinucleotide + O-Phospho-4-hydroxy-L-threonine → CO2 + H+ + 2 H2O + Nicotinamide adenine dinucleotide - reduced + Pyridoxine 5'-phosphate + Phosphate  (cytosol)

24. Pyridoxine 5'-phosphate oxidase (PDX5POi), EC 1.4.3.5
   O2 + Pyridoxine 5'-phosphate → Hydrogen peroxide + Pyridoxal 5'-phosphate  (cytosol)
   Genes: WP_054029798.1

25. D-alanine transaminase (ALATA_D2)
   D-Alanine + Pyridoxal 5'-phosphate → Pyridoxamine 5'-phosphate + Pyruvate  (cytosol)
   Genes: WP_054029230.1

26. Pyridoxamine 5'-phosphate oxidase (PYAM5PO), EC 1.4.3.5
   H2O + O2 + Pyridoxamine 5'-phosphate → Hydrogen peroxide + Ammonium + Pyridoxal 5'-phosphate  (cytosol)
   Genes: WP_054029798.1

27. Alanine transaminase (ALATA_L2)
   L-Alanine + Pyridoxal 5'-phosphate → Pyridoxamine 5'-phosphate + Pyruvate  (cytosol)
   Genes: WP_054029230.1

28. Thiazole phosphate synthesis (THZPSN)
   ATP + L-Cysteine + 1-deoxy-D-xylulose 5-phosphate + L-Tyrosine → 4-Methyl-5-(2-phosphoethyl)-thiazole + L-Alanine + AMP + CO2 + H+ + H2O + Diphosphate + 4-Hydroxy-benzyl alcohol  (cytosol)
   Genes: WP_054032955.1

29. Thiamine-phosphate diphosphorylase (TMPPP), EC 2.5.1.3
   2-Methyl-4-amino-5-hydroxymethylpyrimidine diphosphate + 4-Methyl-5-(2-phosphoethyl)-thiazole + H+ → Diphosphate + Thiamin monophosphate  (cytosol)
   Genes: WP_054032958.1

30. Thiamine-phosphate kinase (TMPK), EC 2.7.4.16
   ATP + Thiamin monophosphate → ADP + Thiamine diphosphate  (cytosol)
   Genes: WP_054031118.1

31. Thiamin pyrophosphatase (TDP), EC 3.6.1.15
   H2O + Thiamine diphosphate → H+ + Phosphate + Thiamin monophosphate  (cytosol)
   Genes: WP_076750794.1

32. Thiazole phosphate synthesis (THZPSN3)
   ATP + Dehydroglycine + 1-deoxy-D-xylulose 5-phosphate + H+ + IscS with bound sulfur + Nicotinamide adenine dinucleotide phosphate - reduced → 4-Methyl-5-(2-phosphoethyl)-thiazole + AMP + CO2 + 2 H2O + IscS sulfur acceptor protein + Nicotinamide adenine dinucleotide phosphate + Diphosphate  (cytosol)

33. ISC Cysteine desulfuration (ICYSDS)
   L-Cysteine + IscS sulfur acceptor protein → L-Alanine + IscS with bound sulfur  (cytosol)
   Genes: WP_054029421.1

34. ISC [2Fe-2S] regeneration (I2FE2SR)
   [2Fe-1S] desulfurated iron-sulfur cluster + IscS with bound sulfur + IscU scaffold protein → 4 H+ + IscS sulfur acceptor protein + IscU with bound [2Fe-2S] cluster  (cytosol)
   Genes: WP_054029421.1 and WP_054030046.1

35. ISC [2Fe-2S] Synthesis II (I2FE2SS2)
   Flavin adenine dinucleotide reduced + 2 Fe2+ + 2 IscS with bound sulfur + IscU with bound [2Fe-2S] cluster → Flavin adenine dinucleotide oxidized + 6 H+ + 2 IscS sulfur acceptor protein + IscU with two bound [2Fe-2S] clusters  (cytosol)
   Genes: WP_054029421.1 and WP_054030046.1

36. ISC [4Fe-4S] Reduction (I4FE4SR)
   Flavin adenine dinucleotide reduced + 2 H+ + IscU with two bound [2Fe-2S] clusters → Flavin adenine dinucleotide oxidized + IscU with bound [4Fe-4S] cluster  (cytosol)
   Genes: WP_054029421.1 and WP_054030046.1

37. ISC [4Fe-4S] Transfer (I4FE4ST)
   4 H+ + IscU with bound [4Fe-4S] cluster → [4Fe-4S] iron-sulfur cluster + IscU scaffold protein  (cytosol)
   Genes: WP_054029421.1 and WP_054030046.1

38. Lipoate synthase (LIPOS)
   [4Fe-4S] iron-sulfur cluster + 2 S-Adenosyl-L-methionine + H+ + Nicotinamide adenine dinucleotide + Octanoate (protein bound) → [2Fe-2S] iron-sulfur cluster + 2 5'-Deoxyadenosine + 2 Fe2+ + Lipoate (protein bound) + 2 L-Methionine + Nicotinamide adenine dinucleotide - reduced  (cytosol)
   Genes: WP_054032740.1

39. Biotin synthase (BTS5)
   [2Fe-2S] iron-sulfur cluster + S-Adenosyl-L-methionine + Dethiobiotin → [2Fe-1S] desulfurated iron-sulfur cluster + Biotin + 5'-Deoxyadenosine + H+ + L-Methionine  (cytosol)
   Genes: WP_054032414.1

40. Biotin synthase (BTS3r), EC 2.8.1.6
   Dethiobiotin + 2 Sulfur ⇌ Biotin + Hydrogen sulfide  (cytosol)

41. 5'-deoxyadenosine nuclosidase (5DOAN)
   5'-Deoxyadenosine + H2O → 5'-deoxyribose + Adenine  (cytosol)

42. Sirohydrochlorin ferrochelatase (SHCHF), EC 4.99.1.4
   Fe2+ + Sirohydrochlorin → 3 H+ + Siroheme  (cytosol)
   Genes: WP_054034010.1 or WP_054034275.1

43. ISC [2Fe-2S] Transfer (I2FE2ST)
   4 H+ + IscU with bound [2Fe-2S] cluster → [2Fe-2S] iron-sulfur cluster + IscU scaffold protein  (cytosol)
   Genes: WP_054029421.1 and WP_054030046.1

44. MoaD sulfuration (nadh, assumed) (MOADSUx)
   IscS with bound sulfur + MoaD Protein with bound AMP + Nicotinamide adenine dinucleotide - reduced → AMP + IscS sulfur acceptor protein + MoaD Protein with thiocarboxylate + Nicotinamide adenine dinucleotide  (cytosol)

45. Molybdopterin synthase (MPTS)
   Cyclic pyranopterin monophosphate + Cu2+ + 2 MoaD Protein with thiocarboxylate → 5 H+ + 2 MoaD Protein with carboxylate + Molybdopterin  (cytosol)

46. Molybdopterin synthase sulfurylase (MPTSS)
   ATP + H+ + MoaD Protein with carboxylate → MoaD Protein with bound AMP + Diphosphate  (cytosol)
   Genes: WP_054032499.1

47. Molybdopterin adenylyltransferase (MPTAT), EC 2.7.7.75
   ATP + H+ + Molybdopterin → Adenylated molybdopterin + Diphosphate  (cytosol)
   Genes: WP_054034407.1

48. Bis-molybdenum cofactor synthase (BMOCOS)
   Molybdenum cofactor + Adenylated molybdopterin → AMP + Bis-molybdenum cofactor + Cu2+  (cytosol)
   Genes: WP_054030538.1 or WP_054032394.1

49. Bis-molybdopterin guanine dinucleotide synthase (single GDP) (BMOGDS1)
   Bis-molybdenum cofactor + GTP + H+ → Bis-molybdopterin mono-guanine dinucleotide + Diphosphate  (cytosol)
   Genes: WP_054029426.1 or WP_054029427.1

50. Bis-molybdopterin guanine dinucleotide synthase (BMOGDS2)
   Bis-molybdopterin mono-guanine dinucleotide + GTP + H+ → Bis-molybdopterin guanine dinucleotide + Diphosphate  (cytosol)
   Genes: WP_054029426.1 or WP_054029427.1

51. Molybdenum cofactor synthase (MOCOS)
   2 H+ + Molybdate + Adenylated molybdopterin → AMP + Cu2+ + H2O + Molybdenum cofactor  (cytosol)
   Genes: WP_054030538.1 or WP_054032394.1

52. Gamma-glutamylcysteine synthetase (GLUCYS), EC 6.3.2.2
   ATP + L-Cysteine + L-Glutamate → ADP + Gamma-L-Glutamyl-L-cysteine + H+ + Phosphate  (cytosol)

53. Glutathione synthetase (GTHS), EC 6.3.2.3
   ATP + Gamma-L-Glutamyl-L-cysteine + Glycine → ADP + Reduced glutathione + H+ + Phosphate  (cytosol)
   Genes: WP_054032562.1

54. Glutamyl-tRNA synthetase (GLUTRS), EC 6.1.1.24
   ATP + L-Glutamate + TRNA (Glu) → AMP + L-Glutamyl-tRNA(Glu) + Diphosphate  (cytosol)
   Genes: WP_054029225.1

55. Glutamyl-tRNA reductase (GLUTRR), EC 1.2.1.70
   L-Glutamyl-tRNA(Glu) + H+ + Nicotinamide adenine dinucleotide phosphate - reduced → L-Glutamate 1-semialdehyde + Nicotinamide adenine dinucleotide phosphate + TRNA (Glu)  (cytosol)
   Genes: WP_054034007.1

56. Glutamate-1-semialdehyde aminotransferase (G1SAT), EC 5.4.3.8
   L-Glutamate 1-semialdehyde ⇌ 5-Amino-4-oxopentanoate  (cytosol)
   Genes: WP_054030878.1

57. Porphobilinogen synthase (PPBNGS), EC 4.2.1.24
   2 5-Amino-4-oxopentanoate → H+ + 2 H2O + Porphobilinogen  (cytosol)
   Genes: WP_054031646.1

58. Hydroxymethylbilane synthase (HMBS), EC 4.3.1.8
   H2O + 4 Porphobilinogen → Hydroxymethylbilane + 4 Ammonium  (cytosol)
   Genes: WP_054029792.1

59. Uroporphyrinogen-III synthase (UPP3S), EC 4.2.1.75
   Hydroxymethylbilane → H2O + Uroporphyrinogen III  (cytosol)
   Genes: WP_054029791.1

60. Uroporphyrinogen methyltransferase (UPP3MT), EC 2.1.1.107
   2 S-Adenosyl-L-methionine + Uroporphyrinogen III → 2 S-Adenosyl-L-homocysteine + Dihydrosirohydrochlorin + H+  (cytosol)
   Genes: WP_054029791.1 or WP_054034275.1

61. Sirohydrochlorin dehydrogenase (NAD) (SHCHD2), EC 1.3.1.76
   Dihydrosirohydrochlorin + Nicotinamide adenine dinucleotide → H+ + Nicotinamide adenine dinucleotide - reduced + Sirohydrochlorin  (cytosol)
   Genes: WP_054034010.1 or WP_054034275.1

62. SHCHD3
   Dihydrosirohydrochlorin + Nicotinamide adenine dinucleotide → H+ + Nicotinamide adenine dinucleotide - reduced + Sirohydrochlorin 2  (cytosol)
   Genes: WP_054034275.1

63. O-Phospho-4-hydroxy-L-threonine:2-oxoglutarate aminotransferase (OHPBAT), EC 2.6.1.52
   L-Glutamate + 2-Oxo-3-hydroxy-4-phosphobutanoate ⇌ 2-Oxoglutarate + O-Phospho-4-hydroxy-L-threonine  (cytosol)
   Genes: WP_054030530.1

64. S-adenosylmethione:2-demethylmenaquinone methyltransferase (AMMQT8_2)
   2-Demethylmenaquinone 8 + S-Adenosyl-L-methionine → S-Adenosyl-L-homocysteine + H+ + Menaquinone 8  (cytosol)
   Genes: WP_054033146.1 or WP_054034208.1

65. 4-amino-2-methyl-5-phosphomethylpyrimidine synthetase (AMPMS2)
   5-amino-1-(5-phospho-D-ribosyl)imidazole + H2O + Nicotinamide adenine dinucleotide → 4-Amino-2-methyl-5-phosphomethylpyrimidine + 2 Formate + 3 H+ + Nicotinamide adenine dinucleotide - reduced  (cytosol)
   Genes: WP_054032959.1

66. Phosphomethylpyrimidine kinase (PMPK), EC 2.7.4.7
   4-Amino-2-methyl-5-phosphomethylpyrimidine + ATP → 2-Methyl-4-amino-5-hydroxymethylpyrimidine diphosphate + ADP  (cytosol)
   Genes: WP_054032958.1

67. 2-Methyl-4-amino-5-hydroxymethylpyrimidine diphosphatase (2MAHMP)
   2-Methyl-4-amino-5-hydroxymethylpyrimidine diphosphate + H2O → 4-Amino-2-methyl-5-phosphomethylpyrimidine + H+ + Phosphate  (cytosol)
   Genes: WP_076750794.1

68. Aspartate 1-decarboxylase (ASP1DC), EC 4.1.1.15
   L-Aspartate + H+ → Beta-Alanine + CO2  (cytosol)
   Genes: WP_054032124.1

69. Pantothenate synthase (PANTS), EC 6.3.2.1
   Beta-Alanine + ATP + (R)-Pantoate → AMP + H+ + (R)-Pantothenate + Diphosphate  (cytosol)
   Genes: WP_054030084.1

70. Pantothenate kinase (PNTK), EC 2.7.1.33
   ATP + (R)-Pantothenate → D-4'-Phosphopantothenate + ADP + H+  (cytosol)
   Genes: WP_054029754.1

71. Phosphopantothenate-cysteine ligase (PPNCL2), EC 6.3.2.5
   D-4'-Phosphopantothenate + CTP + L-Cysteine → N-((R)-4-Phosphopantothenoyl)-L-cysteine + CMP + H+ + Diphosphate  (cytosol)
   Genes: WP_054030371.1

72. Phosphopantothenoylcysteine decarboxylase (PPCDC), EC 4.1.1.36
   N-((R)-4-Phosphopantothenoyl)-L-cysteine + H+ → CO2 + Pantetheine 4'-phosphate  (cytosol)
   Genes: WP_054030371.1

73. Pantetheine-phosphate adenylyltransferase (PTPATi), EC 2.7.7.3
   ATP + H+ + Pantetheine 4'-phosphate → Dephospho-CoA + Diphosphate  (cytosol)
   Genes: WP_054033745.1

74. Dephospho-CoA kinase (DPCOAK), EC 2.7.1.24
   ATP + Dephospho-CoA → ADP + Coenzyme A + H+  (cytosol)
   Genes: WP_054029985.1

75. L-aspartate oxidase (ASPO6), EC 1.4.3.16
   L-Aspartate + O2 → H+ + Hydrogen peroxide + Iminoaspartate  (cytosol)

76. Quinolinate synthase (QULNS), EC 2.5.1.72
   Dihydroxyacetone phosphate + Iminoaspartate → 2 H2O + Phosphate + Quinolinate  (cytosol)
   Genes: WP_054033688.1

77. Nicotinate-nucleotide diphosphorylase (carboxylating) (NNDPR), EC 2.4.2.19
   2 H+ + 5-Phospho-alpha-D-ribose 1-diphosphate + Quinolinate → CO2 + Nicotinate D-ribonucleotide + Diphosphate  (cytosol)
   Genes: WP_054029991.1

78. Cyclic pyranopterin monophosphate synthase (CPMPS), EC 4.1.99.18
   GTP + H2O → Cyclic pyranopterin monophosphate + Diphosphate  (cytosol)
   Genes: (WP_054029552.1 and WP_054034347.1) or (WP_054034347.1 and WP_076750346.1)

79. 3,4-Dihydroxy-2-butanone-4-phosphate synthase (DB4PS), EC 4.1.99.12
   D-Ribulose 5-phosphate → 3,4-dihydroxy-2-butanone 4-phosphate + Formate + H+  (cytosol)
   Genes: WP_054029235.1

80. Riboflavin synthase (RBFSa), EC 2.5.1.78
   4-(1-D-Ribitylamino)-5-aminouracil + 3,4-dihydroxy-2-butanone 4-phosphate → 6,7-Dimethyl-8-(1-D-ribityl)lumazine + 2 H2O + Phosphate  (cytosol)
   Genes: WP_054029236.1 or (WP_054029234.1 and WP_054029236.1)

81. Riboflavin synthase (RBFSb), EC 2.5.1.9
   2 6,7-Dimethyl-8-(1-D-ribityl)lumazine → 4-(1-D-Ribitylamino)-5-aminouracil + Riboflavin  (cytosol)
   Genes: WP_054029234.1 or (WP_054029234.1 and WP_054029236.1)

82. Riboflavin kinase (RBFK), EC 2.7.1.26
   ATP + Riboflavin → ADP + FMN + H+  (cytosol)
   Genes: WP_054031495.1

83. FMN adenylyltransferase (FMNAT), EC 2.7.7.2
   ATP + FMN + H+ → Flavin adenine dinucleotide oxidized + Diphosphate  (cytosol)
   Genes: WP_054031495.1

84. FMN reductase (FMNRx), EC 1.5.1.42
   FMN + H+ + Nicotinamide adenine dinucleotide - reduced → Reduced FMN + Nicotinamide adenine dinucleotide  (cytosol)
   Genes: WP_054031478.1

85. 1,4-dihydroxy-2-napthoyl-CoA synthase (DHNCOAS)
   H+ + O-Succinylbenzoyl-CoA → 1,4-dihydroxy-2-napthoyl-CoA + H2O  (cytosol)
   Genes: WP_054033461.1

86. 1,4-dihydroxy-2-napthoyl-CoA thioesterase (DHNCOAT)
   1,4-dihydroxy-2-napthoyl-CoA + H2O → Coenzyme A + 1,4-Dihydroxy-2-naphthoate + H+  (cytosol)

87. Erythrose 4-phosphate dehydrogenase (E4PD), EC 1.2.1.72
   D-Erythrose 4-phosphate + H2O + Nicotinamide adenine dinucleotide ⇌ 4-Phospho-D-erythronate + 2 H+ + Nicotinamide adenine dinucleotide - reduced  (cytosol)
   Genes: WP_054032004.1

88. Erythronate 4-phosphate (4per) dehydrogenase (PERD), EC 1.1.1.290
   4-Phospho-D-erythronate + Nicotinamide adenine dinucleotide ⇌ H+ + Nicotinamide adenine dinucleotide - reduced + 2-Oxo-3-hydroxy-4-phosphobutanoate  (cytosol)

89. GDP diphosphokinase (GDPDPK), EC 2.7.6.5
   ATP + GDP → AMP + H+ + Guanosine 3',5'-bis(diphosphate)  (cytosol)
   Genes: WP_054029239.1

90. Guanosine-3',5'-bis(diphosphate) 3'-diphosphatase (PPGPPDP), EC 3.1.7.2
   H2O + Guanosine 3',5'-bis(diphosphate) → GDP + Diphosphate  (cytosol)
   Genes: WP_076750329.1

91. Glutathione hydralase (periplasmic) (GTHRDHpp), EC 3.4.19, 3.4.19.13
   Reduced glutathione + H2O → Cys-Gly + L-Glutamate  (periplasm)

92. GTP cyclohydrolase I (GTPCI), EC 3.5.4.16
   GTP + H2O → 2-Amino-4-hydroxy-6-(erythro-1,2,3-trihydroxypropyl)dihydropteridine triphosphate + Formate + H+  (cytosol)
   Genes: WP_054030512.1 or WP_054031939.1

93. Dihydroneopterin triphosphate pyrophosphatase (DNTPPA), EC 3.6.1.67
   2-Amino-4-hydroxy-6-(erythro-1,2,3-trihydroxypropyl)dihydropteridine triphosphate + H2O → Dihydroneopterin monophosphate + H+ + Diphosphate  (cytosol)
   Genes: WP_054029463.1 or WP_054031196.1 or WP_083453307.1

94. Dihydroneopterin monophosphate dephosphorylase (DNMPPA), EC 3.6.1.-
   Dihydroneopterin monophosphate + H2O → Dihydroneopterin + Phosphate  (cytosol)
   Genes: WP_054029697.1 or WP_083453307.1

95. Dihydroneopterin aldolase reversible (DHNPA2r), EC 4.1.2.25
   Dihydroneopterin ⇌ 6-hydroxymethyl dihydropterin + Glycolaldehyde  (cytosol)
   Genes: WP_054030385.1

96. 6-hydroxymethyl-dihydropterin pyrophosphokinase (HPPK2), EC 2.7.6.3
   6-hydroxymethyl dihydropterin + ATP → 6-hydroxymethyl-dihydropterin pyrophosphate + AMP + H+  (cytosol)
   Genes: WP_083453360.1

97. GTP cyclohydrolase II (25drapp) (GTPCII2), EC 3.5.4.25
   GTP + 3 H2O → 2,5-Diamino-6-(ribosylamino)-4-(3H)-pyrimidinone 5'-phosphate + Formate + 2 H+ + Diphosphate  (cytosol)
   Genes: WP_054029235.1

98. Diaminohydroxyphosphoribosylaminopryrimidine deaminase (25drapp) (DHPPDA2), EC 3.5.4.26
   2,5-Diamino-6-(ribosylamino)-4-(3H)-pyrimidinone 5'-phosphate + H+ + H2O → 5-Amino-6-(5'-phosphoribosylamino)uracil + Ammonium  (cytosol)
   Genes: WP_054029233.1

99. 5-amino-6-(5-phosphoribosylamino)uracil reductase (APRAUR), EC 1.1.1.193
   5-Amino-6-(5'-phosphoribosylamino)uracil + H+ + Nicotinamide adenine dinucleotide phosphate - reduced → 5-Amino-6-(5'-phosphoribitylamino)uracil + Nicotinamide adenine dinucleotide phosphate  (cytosol)
   Genes: WP_054029233.1

100. Pyrimidine phosphatase (PMDPHT), EC 3.1.3.-
   5-Amino-6-(5'-phosphoribitylamino)uracil + H2O → 4-(1-D-Ribitylamino)-5-aminouracil + Phosphate  (cytosol)
   Genes: WP_054029336.1

101. GTP diphosphokinase (GTPDPK), EC 2.7.6.5
   ATP + GTP → AMP + Guanosine 3'-diphosphate 5'-triphosphate + H+  (cytosol)
   Genes: WP_054029239.1 or WP_083453438.1

102. Guanosine 3'-diphosphate 5'-triphosphate 3'-diphosphatase (GDPTPDP), EC 3.1.7.2
   Guanosine 3'-diphosphate 5'-triphosphate + H2O → GTP + Diphosphate  (cytosol)
   Genes: WP_076750329.1

103. Hydroxymethylpyrimidine kinase (ATP) (HMPK1), EC 2.7.1.49
   4-Amino-5-hydroxymethyl-2-methylpyrimidine + ATP → 4-Amino-2-methyl-5-phosphomethylpyrimidine + ADP + H+  (cytosol)
   Genes: WP_054032958.1

104. Lipoyl(octanoyl) transferase (LIPOCT)
   H+ + Octanoyl-ACP (n-C8:0ACP) → Acyl carrier protein + Octanoate (protein bound)  (cytosol)
   Genes: WP_083453630.1

105. 3-methyl-2-oxobutanoate hydroxymethyltransferase (MOHMT), EC 2.1.2.11
   3-Methyl-2-oxobutanoate + H2O + 5,10-Methylenetetrahydrofolate → 2-Dehydropantoate + 5,6,7,8-Tetrahydrofolate  (cytosol)
   Genes: WP_054029983.1

106. 2-dehydropantoate 2-reductase (DPR), EC 1.1.1.169
   2-Dehydropantoate + H+ + Nicotinamide adenine dinucleotide phosphate - reduced → Nicotinamide adenine dinucleotide phosphate + (R)-Pantoate  (cytosol)

107. NAD diphosphatase (NADDP), EC 3.6.1.9
   H2O + Nicotinamide adenine dinucleotide → AMP + 2 H+ + NMN  (cytosol)
   Genes: WP_054031673.1 or WP_076750794.1

108. Nicotinamide-nucleotide adenylyltransferase (NMNAT), EC 2.7.7.18
   ATP + H+ + NMN → Nicotinamide adenine dinucleotide + Diphosphate  (cytosol)
   Genes: WP_054033201.1

109. NAD kinase (NADK), EC 2.7.1.23
   ATP + Nicotinamide adenine dinucleotide → ADP + H+ + Nicotinamide adenine dinucleotide phosphate  (cytosol)
   Genes: WP_054029431.1

110. NAD synthase (nh3) (NADS1), EC 6.3.1.5
   ATP + Deamino-NAD+ + Ammonium → AMP + H+ + Nicotinamide adenine dinucleotide + Diphosphate  (cytosol)
   Genes: WP_054032458.1

111. Nicotinamidase (NNAM), EC 3.5.1.19
   H2O + Nicotinamide → Nicotinate + Ammonium  (cytosol)
   Genes: WP_054033795.1

112. Naphthoate synthase (NPHS), EC 4.1.3.36
   O-Succinylbenzoyl-CoA → Coenzyme A + 1,4-Dihydroxy-2-naphthoate  (cytosol)
   Genes: WP_054033199.1 or WP_054033461.1

113. Tyrosine lyase (TYRL), EC 4.1.99.19
   S-Adenosyl-L-methionine + Nicotinamide adenine dinucleotide phosphate - reduced + L-Tyrosine → P-Cresol + 5'-Deoxyadenosine + Dehydroglycine + H+ + L-Methionine + Nicotinamide adenine dinucleotide phosphate  (cytosol)
   Genes: WP_054032955.1

Genes: WP_076750794.1, WP_054030292.1, WP_054029693.1, WP_054033402.1, WP_076750831.1, WP_054029230.1, WP_054033340.1, WP_054034208.1, WP_083453594.1, WP_054033146.1, WP_054032959.1, WP_054029233.1, WP_054032124.1, WP_054030538.1, WP_054032394.1, WP_054029426.1, WP_054029427.1, WP_054032414.1, WP_054029762.1, WP_054029552.1, WP_054034347.1, WP_076750346.1, WP_054029235.1, WP_054031187.1, WP_054033933.1, WP_054029755.1, WP_054032455.1, WP_054031964.1, WP_054031966.1, WP_054033461.1, WP_054030385.1, WP_054029387.1, WP_054031388.1, WP_054031784.1, WP_054031974.1, WP_054029697.1, WP_083453307.1, WP_054029463.1, WP_054031196.1, WP_054029985.1, WP_054031566.1, WP_054031387.1, WP_054032004.1, WP_054031495.1, WP_054031478.1, WP_054030878.1, WP_054029239.1, WP_076750329.1, WP_054034007.1, WP_054029225.1, WP_054032562.1, WP_054030512.1, WP_054031939.1, WP_083453438.1, WP_054029792.1, WP_054032958.1, WP_083453360.1, WP_054029421.1, WP_054030046.1, WP_083453630.1, WP_054032740.1, WP_054029237.1, WP_054031438.1, WP_054031519.1, WP_054029983.1, WP_054034407.1, WP_054032499.1, WP_054031673.1, WP_054029431.1, WP_054032458.1, WP_054033201.1, WP_054033795.1, WP_054029991.1, WP_054033199.1, WP_054030530.1, WP_083453529.1, WP_054033998.1, WP_054030084.1, WP_054029798.1, WP_054029336.1, WP_054029754.1, WP_054031646.1, WP_054030371.1, WP_054033745.1, WP_054033688.1, WP_054029236.1, WP_054029234.1, WP_054034010.1, WP_054034275.1, WP_054032955.1, WP_054031118.1, WP_054031568.1, WP_054029791.1